# Lysine biosynthesis - Haematospirillum jordaniae
KEGG pathway hjo00300
Organism: Haematospirillum jordaniae (Prokaryotes > Bacteria > Alphaproteobacteria > Haematospirillum)
Genes are placed on KEGG's reference pathway by orthology. The organism may not use every step.
Class: Metabolism > Amino acid metabolism

[Lysine biosynthesis, succinyl-DAP pathway, aspartate => lysine (module M00016, complete in this genome)]
1) L-Aspartate => 4-Phospho-L-aspartate. ATP + L-Aspartate <=> ADP + 4-Phospho-L-aspartate (R00480, EC 2.7.2.4). Catalysed by aspartate kinase: AY555_06810.
2) 4-Phospho-L-aspartate => L-Aspartate 4-semialdehyde. L-Aspartate 4-semialdehyde + Orthophosphate + NADP+ <=> 4-Phospho-L-aspartate + NADPH + H+ (R02291, EC 1.2.1.11). Catalysed by aspartate-semialdehyde dehydrogenase: AY555_00795, AY555_02080.
3) L-Aspartate 4-semialdehyde => (2S,4S)-4-Hydroxy-2,3,4,5-tetrahydrodipicolinate. L-Aspartate 4-semialdehyde + Pyruvate <=> (2S,4S)-4-Hydroxy-2,3,4,5-tetrahydrodipicolinate + H2O (R10147, EC 4.3.3.7). Catalysed by 4-hydroxy-tetrahydrodipicolinate synthase: AY555_08800.
4) (2S,4S)-4-Hydroxy-2,3,4,5-tetrahydrodipicolinate => 2,3,4,5-Tetrahydrodipicolinate. 2,3,4,5-Tetrahydrodipicolinate + NAD+ + H2O <=> (2S,4S)-4-Hydroxy-2,3,4,5-tetrahydrodipicolinate + NADH + H+ (R04198, EC 1.17.1.8). Catalysed by 4-hydroxy-tetrahydrodipicolinate reductase: AY555_03085. Alternatively: 2,3,4,5-Tetrahydrodipicolinate + NADP+ + H2O <=> (2S,4S)-4-Hydroxy-2,3,4,5-tetrahydrodipicolinate + NADPH + H+ (R04199, EC 1.17.1.8). Catalysed by 4-hydroxy-tetrahydrodipicolinate reductase: AY555_03085.
5) 2,3,4,5-Tetrahydrodipicolinate => N-Succinyl-2-L-amino-6-oxoheptanedioate. Succinyl-CoA + 2,3,4,5-Tetrahydrodipicolinate + H2O <=> CoA + N-Succinyl-2-L-amino-6-oxoheptanedioate (R04365, EC 2.3.1.117). Catalysed by 2,3,4,5-tetrahydropyridine-2,6-dicarboxylate N-succinyltransferase: AY555_05180.
6) N-Succinyl-2-L-amino-6-oxoheptanedioate <=> N-Succinyl-LL-2,6-diaminoheptanedioate. N-Succinyl-LL-2,6-diaminoheptanedioate + 2-Oxoglutarate <=> N-Succinyl-2-L-amino-6-oxoheptanedioate + L-Glutamate (R04475, EC 2.6.1.17). Catalysed by acetylornithine/N-succinyldiaminopimelate aminotransferase: AY555_01950.
7) N-Succinyl-LL-2,6-diaminoheptanedioate => LL-2,6-Diaminoheptanedioate. N-Succinyl-LL-2,6-diaminoheptanedioate + H2O <=> Succinate + LL-2,6-Diaminoheptanedioate (R02734, EC 3.5.1.18). Catalysed by succinyl-diaminopimelate desuccinylase: AY555_05175.
8) LL-2,6-Diaminoheptanedioate <=> meso-2,6-Diaminoheptanedioate (R02735, EC 5.1.1.7). Catalysed by diaminopimelate epimerase: AY555_03610.
9) meso-2,6-Diaminoheptanedioate => L-Lysine. meso-2,6-Diaminoheptanedioate <=> L-Lysine + CO2 (R00451, EC 4.1.1.20). Catalysed by diaminopimelate decarboxylase: AY555_03295.

[Further reactions]
- meso-2,6-Diaminoheptanedioate => UDP-N-acetylmuramoyl-L-alanyl-gamma-D-glutamyl-meso-2,6-diaminopimelate. ATP + UDP-N-acetylmuramoyl-L-alanyl-D-glutamate + meso-2,6-Diaminoheptanedioate <=> ADP + Orthophosphate + UDP-N-acetylmuramoyl-L-alanyl-gamma-D-glutamyl-meso-2,6-diaminopimelate (R02788, EC 6.3.2.13). Catalysed by UDP-N-acetylmuramoyl-L-alanyl-D-glutamate--2,6-diaminopimelate ligase: AY555_06130.
- UDP-N-acetylmuramoyl-L-alanyl-gamma-D-glutamyl-meso-2,6-diaminopimelate => UDP-N-acetylmuramoyl-L-alanyl-D-glutamyl-6-carboxy-L-lysyl-D-alanyl-D-alanine. ATP + UDP-N-acetylmuramoyl-L-alanyl-gamma-D-glutamyl-meso-2,6-diaminopimelate + D-Alanyl-D-alanine <=> ADP + Orthophosphate + UDP-N-acetylmuramoyl-L-alanyl-D-glutamyl-6-carboxy-L-lysyl-D-alanyl-D-alanine (R04617, EC 6.3.2.10). Catalysed by UDP-N-acetylmuramoyl-tripeptide--D-alanyl-D-alanine ligase: AY555_06125.
- L-Homoserine <=> L-Aspartate 4-semialdehyde. L-Homoserine + NAD+ <=> L-Aspartate 4-semialdehyde + NADH + H+ (R01773, EC 1.1.1.3). Catalysed by homoserine dehydrogenase: AY555_09475.
- L-Homoserine <=> L-Aspartate 4-semialdehyde. L-Homoserine + NADP+ <=> L-Aspartate 4-semialdehyde + NADPH + H+ (R01775, EC 1.1.1.3). Catalysed by homoserine dehydrogenase: AY555_09475.

[Modules complete in this genome]
- Lysine biosynthesis, succinyl-DAP pathway, aspartate => lysine (M00016)
